Organism: Paenibacillus oryzae. Proteins placed by automatic annotation (unreviewed entries).

Member: tRNA (guanine(46)-N(7))-methyltransferase (EC 2.1.1.33). Genes: trmB (A7K91_24570, A0A1A5YLH3)
  guanosine(46) in tRNA + S-adenosyl-L-methionine = N(7)-methylguanosine(46) in tRNA + S-adenosyl-L-homocysteine [RHEA:42708]

Pathway: N(7)-methylguanine-tRNA biosynthesis (trna modification) in Paenibacillus oryzae.
